Pathway: Arginine biosynthesis - Sphingomonas panacis
KEGG pathway span00220
Organism: Sphingomonas panacis (Prokaryotes > Bacteria > Alphaproteobacteria > Sphingomonas)
Genes are placed on KEGG's reference pathway by orthology. The organism may not use every step.
Class: Metabolism > Amino acid metabolism

## Ornithine biosynthesis, glutamate => ornithine (module M00028, complete in this genome)
(1) L-Glutamate => N-Acetyl-L-glutamate. Acetyl-CoA + L-Glutamate <=> CoA + N-Acetyl-L-glutamate (R00259, EC 2.3.1.1). Catalysed by glutamate N-acetyltransferase / amino-acid N-acetyltransferase: AWL63_21455.
(2) N-Acetyl-L-glutamate => N-Acetyl-L-glutamate 5-phosphate. ATP + N-Acetyl-L-glutamate <=> ADP + N-Acetyl-L-glutamate 5-phosphate (R02649, EC 2.7.2.8). Catalysed by acetylglutamate kinase: AWL63_01420.
(3) N-Acetyl-L-glutamate 5-phosphate => N-Acetyl-L-glutamate 5-semialdehyde. N-Acetyl-L-glutamate 5-semialdehyde + Orthophosphate + NADP+ <=> N-Acetyl-L-glutamate 5-phosphate + NADPH + H+ (R03443, EC 1.2.1.38). Catalysed by N-acetyl-gamma-glutamyl-phosphate reductase: AWL63_13780.
(4) N-Acetyl-L-glutamate 5-semialdehyde => N-Acetylornithine. N-Acetylornithine + 2-Oxoglutarate <=> N-Acetyl-L-glutamate 5-semialdehyde + L-Glutamate (R02283, EC 2.6.1.11). Catalysed by acetylornithine/N-succinyldiaminopimelate aminotransferase: AWL63_08505.
(5) N-Acetylornithine => L-Ornithine. N-Acetylornithine + H2O <=> Acetate + L-Ornithine (R00669, EC 3.5.1.16). Catalysed by acetylornithine deacetylase: AWL63_13320. Alternatively: N-Acetylornithine + L-Glutamate <=> L-Ornithine + N-Acetyl-L-glutamate (R02282, EC 2.3.1.35). Catalysed by glutamate N-acetyltransferase / amino-acid N-acetyltransferase: AWL63_21455.

## Arginine biosynthesis, ornithine => arginine (module M00844, complete in this genome)
(1) Carbamoyl phosphate + L-Ornithine => L-Citrulline. Carbamoyl phosphate + L-Ornithine <=> Orthophosphate + L-Citrulline (R01398, EC 2.1.3.3). Catalysed by ornithine carbamoyltransferase: AWL63_08500.
(2) L-Citrulline + L-Aspartate => N-(L-Arginino)succinate. ATP + L-Citrulline + L-Aspartate <=> AMP + Diphosphate + N-(L-Arginino)succinate (R01954, EC 6.3.4.5). Catalysed by argininosuccinate synthase: AWL63_05400.
(3) N-(L-Arginino)succinate => L-Arginine + Fumarate. N-(L-Arginino)succinate <=> Fumarate + L-Arginine (R01086, EC 4.3.2.1). Catalysed by argininosuccinate lyase: AWL63_02675.

## Ornithine-ammonia cycle (module M00978, partly present)
(1) Ammonia => L-Glutamine. ATP + L-Glutamate + Ammonia <=> ADP + Orthophosphate + L-Glutamine (R00253, EC 6.3.1.2). Catalysed by glutamine synthetase: glnA (AWL63_22555).
(2) L-Glutamine => Carbamoyl phosphate. 2 ATP + L-Glutamine + HCO3- + H2O <=> 2 ADP + Orthophosphate + L-Glutamate + Carbamoyl phosphate (R00575, EC 6.3.5.5). Catalysed by carbamoyl-phosphate synthase large subunit: AWL63_17400; carbamoyl-phosphate synthase small subunit: AWL63_17410.
(3) Carbamoyl phosphate => L-Citrulline. Reaction R01398 (AWL63_08500), as in step 1 of module M00844.
(4) L-Citrulline => N-(L-Arginino)succinate. Reaction R01954 (AWL63_05400), as in step 2 of module M00844.
(5) N-(L-Arginino)succinate => L-Arginine. Reaction R01086 (AWL63_02675), as in step 3 of module M00844.
(6) L-Arginine => CO2 + Ammonia. Reaction R13308. No gene is listed for this step.

## Further reactions
* N-Acetyl-L-citrulline => L-Citrulline. N-Acetyl-L-citrulline + H2O <=> Acetate + L-Citrulline (R09107, EC 3.5.1.16). Catalysed by acetylornithine deacetylase: AWL63_13320.
* L-Glutamate <=> Ammonia. L-Glutamate + NAD+ + H2O <=> 2-Oxoglutarate + Ammonia + NADH + H+ (R00243, EC 1.4.1.2). Catalysed by glutamate dehydrogenase: AWL63_22560.
* L-Glutamine => Ammonia. L-Glutamine + H2O <=> L-Glutamate + Ammonia (R00256, EC 3.5.1.2, 6.3.5.5). Catalysed by glutaminase: AWL63_12305; carbamoyl-phosphate synthase large subunit: AWL63_17400; carbamoyl-phosphate synthase small subunit: AWL63_17410; phosphoribosylformylglycinamidine synthase subunit PurQ / glutaminase: AWL63_20920.
* 2-Oxoglutarate => L-Glutamate. L-Aspartate + 2-Oxoglutarate <=> Oxaloacetate + L-Glutamate (R00355, EC 2.6.1.1). Catalysed by aspartate aminotransferase: AWL63_06705.

## Modules complete in this genome
* Ornithine biosynthesis, glutamate => ornithine (M00028)
* Arginine biosynthesis, ornithine => arginine (M00844)
